Chromatin organisation > post-translational histone modification > histone acetylation > NuA4 histone acetyltransferase complex > Piccolo module > component EPL1
Calamus simplicifolius, MapMan bin assignment (PLAZA 5.0)

Identifier: 12.3.1.1.1.1
Parent bin: Chromatin organisation > post-translational histone modification > histone acetylation > NuA4 histone acetyltransferase complex > Piccolo module

Genes assigned to this bin (4):
CALSI_Maker00009563, CALSI_Maker00019512, CALSI_Maker00026413, CALSI_Maker00033173
